naringenin C-glucosylation

Organism: Oryza sativa japonica
Source: OryzaCyc PMN 17 (computationally predicted pathway/genome database)

Reactions in order:
1. (2S)-naringenin + Red-NADPH-Hemoprotein-Reductases + dioxygen => 2-hydroxynaringenin + Ox-NADPH-Hemoprotein-Reductases + H2O + H+ (EC 1.14.14.162; RXN-14069)
   enzyme: naringenin 2-hydroxylase, encoded by CYP93G2 (Os06g0102100); evidence: PMID 20647377. Note: The P450 monoxygenase CYP93G2 was analyzed by recombinant enzyme assays and with transgenic arabidopsis and in a CYP93G2 T-DNA insertion mutant rice [PMID 20647377]. The expressed protein is closely related to Sorghum CYP93G3 with 69.7% sequence identity, has 518 amino acids with a signature sequences of a pro hinge region, an oxygen-binding pocket and a heme-binding motif of P450 enzymes.
2. 2-hydroxynaringenin <=> 1-(4-hydroxyphenyl)-3-(2,4,6-trihydroxyphenyl)propane-1,3-dione (RXN-11684; spontaneous)
3. 1-(4-hydroxyphenyl)-3-(2,4,6-trihydroxyphenyl)propane-1,3-dione + UDP-α-D-glucose => 3-C-glucosyl-2,4,4',6-tetrahydroxydibenzoylmethane + UDP + H+ (EC 2.4.1.360; RXN-11685)
   enzyme: 6C-naringenin dibenzoylmethane tautomer glucosyltransferase, encoded by CGT (Os06g0288300); evidence: PMID 19411659. Note: A protein fraction from rice tissues with C-glycosyltransferase activity was chromatographically purified, and sequenced. The protein sequence was blasted against the rice genome and the corresponding gene isolated and cloned. The gene named OsCGT belongs to the O-glycosyltransferase family, but specifically C-glycosylates and has negligible O-glycosyltransferase activity [PMID 19411659].
   enzyme: C-glucosyltransferase, encoded by CGT (Os06g0288300); evidence: PMID 19411659. Note: A protein fraction from rice tissues with C-glycosyltransferase activity was chromatographically purified, and sequenced. The protein sequence was blasted against the rice genome and the corresponding gene isolated and cloned. The gene named OsCGT belongs to the O-glycosyltransferase family, but specifically C-glycosylates and has negligible O-glycosyltransferase activity [PMID 19411659].
4. 3-C-glucosyl-2,4,4',6-tetrahydroxydibenzoylmethane <=> 6-C-glucosyl-2-hydroxynaringenin (RXN-18753; spontaneous)
5. 3-C-glucosyl-2,4,4',6-tetrahydroxydibenzoylmethane => isovitexin + H2O (EC 4.2.1; RXN-14076)
   enzyme: 2-hydroxynaringenin-6C-glucoside dehydratase, gene not recorded; evidence: PMID 19411659. Note: Please note: The subspecies of rice associated with this enzyme was not recorded when it was originally curated. A protein activity that converts 2-hydroxyflavanone-C-glucosides to their corresponding 6C-glucosides. It is 2-hydroxyflavanone-C-glucoside dehydratase which is also present in etiolated wheat seedlings, another species that accumulates 6C-glucosides [PMID 19411659]. This enzyme is necessary for the completion of flavone-C-glycoside biosynthesis.
   follows step 3
6. 3-C-glucosyl-2,4,4',6-tetrahydroxydibenzoylmethane => vitexin + H2O (EC 4.2.1; RXN-11686)
   enzyme: 2-hydroxyflavanone-C-glucoside dehydratase, gene not recorded; evidence: PMID 19411659. Note: Please note: The subspecies of rice associated with this enzyme was not recorded when it was originally curated. A protein activity that converts 2-hydroxyflavanone-C-glucosides to their corresponding 6C-glucosides. It is 2-hydroxyflavanone-C-glucoside dehydratase which is also present in etiolated wheat seedlings, another species that accumulates 6C-glucosides [PMID 19411659]. This enzyme is necessary for the completion of flavone-C-glycoside biosynthesis.
   follows step 3

Genes (2): CYP93G2, CGT

Identifier: PWY-6602
Pathway class: Flavanone Biosynthesis
References: PMID 20647377, 19411659, 23246521

Summary:
Supporting evidence for this pathway in Oryza sativa Japonica Group: Enzyme(s) that catalyzes one or more of the key reactions in this pathway were predicted in Oryza sativa Japonica Group. Summary from MetaCyc: C-glycosylflavanones are widely present as secondary metabolites in plants. The sugars are attached directly to the flavonoid skeleton. This makes such flavonoids resistant to acid hydrolysis. The accumulation of C-glycosylflavones has been used by taxonomists in chemosystematics studies of certain families like Compositae. C-glycosyl flavones have been isolated from a number of plant sources; flavoayamenin and luteoayamenin from petals of Iris nertshinskia, and swertisin and swertiajaponin. In cereals, the C-glycosylflavones are involved in several important physiological functions including plant defense and are also valuable as nutritive components [PMID 20647377]. These phytocompounds have been shown to have several useful metabolic benefits as antioxidants, in cereals they are usually localized in the bran which is not consumed, therefore to metabolically engineer these useful compounds into the endosperm tissue (the consumed portion) it is necessary to know the biochemical machinery underlying the biosynthesis of these compounds [PMID 19411659]. C-glycosylation is suggested to occur much earlier than O-glycosylation of flavonoid biosynthesis, in which the O-glycosylation occurs only at the terminal stages. In cereals the C-glycosylation is carried out in concert by the CGT and a dehydratase which act on the 2-hydroxyflavonones. This is an alternate route for the production of flavonoid metabolites [PMID 19411659]. Co-expression of the rice flavanone 2-hydroxylase and EC 2.4.1.360 in yeast resulted in accumulation of 6-C-glucosyl-2-hydroxynaringenin, but not of the dehydrated flavone C-conjugates vitexin and isovitexin, indicating that the dehydration-cyclization reaction does not proceed spontaneously in vivo [PMID 23246521].
